ecMitoYeast_batch (mitoYeast-GEM): Phenylalanine metabolism
Organism: Saccharomyces cerevisiae S288C
39 reactions and 11 genes.

1. aldehyde dehydrogenase (3-aminopropanal, NAD) (arm)
   3-aminopropanal + H2O + NAD → pmet_r_0172  (cytoplasm)
   Genes: HFD1 [YMR110C] or ALD3 [YMR169C] or ALD2 [YMR170C]

2. aldehyde dehydrogenase (3-aminopropanal, NAD) (No1)
   4.1152e-06 holo_prot_Q04458 + pmet_r_0172 → beta-alanine + 2 H+ + NADH  (cytoplasm)
   Genes: HFD1 [YMR110C]

3. aldehyde dehydrogenase (3-aminopropanal, NAD) (No2)
   4.1152e-06 holo_prot_P54114 + pmet_r_0172 → beta-alanine + 2 H+ + NADH  (cytoplasm)
   Genes: ALD3 [YMR169C]

4. aldehyde dehydrogenase (3-aminopropanal, NAD) (No3)
   8.7627e-06 holo_prot_P47771 + pmet_r_0172 → beta-alanine + 2 H+ + NADH  (cytoplasm)
   Genes: ALD2 [YMR170C]

5. acetaldehyde dehydrogenase (arm)
   acetaldehyde + H2O + NAD → pmet_r_2116  (cytoplasm)
   Genes: HFD1 [YMR110C] or ALD2 [YMR170C]

6. acetaldehyde dehydrogenase (No1)
   1.41e-05 holo_prot_Q04458 + pmet_r_2116 → acetate + H+ + NADH  (cytoplasm)
   Genes: HFD1 [YMR110C]

7. acetaldehyde dehydrogenase (No2)
   8.7627e-06 holo_prot_P47771 + pmet_r_2116 → acetate + H+ + NADH  (cytoplasm)
   Genes: ALD2 [YMR170C]

8. 2-aminoadipate transaminase (arm)
   2-oxoadipic acid + L-glutamate → pmet_r_0018  (cytoplasm)
   Genes: YER152C or ARO8 [YGL202W] or BNA3 [YJL060W]

9. 2-aminoadipate transaminase (No1)
   1.8038e-07 holo_prot_P10356 + pmet_r_0018 → 2-oxoglutarate + L-2-aminoadipate  (cytoplasm)
   Genes: YER152C

10. aspartate transaminase (No1)
   2-oxoglutarate + L-aspartate + 8.6266e-07 holo_prot_P23542 → L-glutamate + oxaloacetate  (cytoplasm)
   Genes: AAT2 [YLR027C]

11. histidinol-phosphate transaminase (No1)
   3-(imidazol-4-yl)-2-oxopropyl dihydrogen phosphate + L-glutamate + 8.9606e-08 holo_prot_P07172 → 2-oxoglutarate + L-histidinol phosphate  (cytoplasm)
   Genes: HIS5 [YIL116W]

12. L-erythro-4-hydroxyglutamate:2-oxoglutarate aminotransferase (No1)
   2-oxoglutarate + erythro-4-hydroxy-L-glutamic acid + 8.6266e-07 holo_prot_P23542 → 4-hydroxy-2-oxoglutarate + L-glutamate  (cytoplasm)
   Genes: AAT2 [YLR027C]

13. tyrosine transaminase (No1)
   3-(4-hydroxyphenyl)pyruvate + L-glutamate + 2.3148e-07 holo_prot_P53090 → 2-oxoglutarate + L-tyrosine  (cytoplasm)
   Genes: ARO8 [YGL202W]

14. phenylalanine transaminase (No1)
   2-oxoglutarate + L-phenylalanine + 2.3148e-07 holo_prot_P53090 → keto-phenylpyruvate + L-glutamate  (cytoplasm)
   Genes: ARO8 [YGL202W]

15. phenylpyruvate decarboxylase (No1)
   H+ + keto-phenylpyruvate + 1.3889e-05 holo_prot_Q06408 → CO2 + phenylacetaldehyde  (cytoplasm)
   Genes: ARO10 [YDR380W]

16. aldehyde dehydrogenase (phenylacetaldehyde, NAD) (arm)
   H2O + NAD + phenylacetaldehyde → pmet_r_0185  (cytoplasm)
   Genes: ALD3 [YMR169C] or ALD2 [YMR170C]

17. aldehyde dehydrogenase (phenylacetaldehyde, NAD) (No1)
   5.5556e-06 holo_prot_P54114 + pmet_r_0185 → 2 H+ + NADH + phenylacetic acid  (cytoplasm)
   Genes: ALD3 [YMR169C]

18. aldehyde dehydrogenase (phenylacetaldehyde, NAD) (No2)
   8.7627e-06 holo_prot_P47771 + pmet_r_0185 → 2 H+ + NADH + phenylacetic acid  (cytoplasm)
   Genes: ALD2 [YMR170C]

19. tryptophan transaminase (No1)
   keto-phenylpyruvate + L-tryptophan + 7.9365e-07 holo_prot_P38840 → indole-3-pyruvate + L-phenylalanine  (cytoplasm)
   Genes: ARO9 [YHR137W]

20. phenylalanine transaminase (No1)
   L-phenylalanine + pyruvate + 2.3148e-07 holo_prot_P38840 → keto-phenylpyruvate + L-alanine  (cytoplasm)
   Genes: ARO9 [YHR137W]

21. phenylalanine transaminase (reversible) (No1)
   keto-phenylpyruvate + L-glutamate + 2.3148e-07 holo_prot_P53090 → 2-oxoglutarate + L-phenylalanine  (cytoplasm)
   Genes: ARO8 [YGL202W]

22. tryptophan transaminase (No1)
   2-oxoglutarate + L-tryptophan + 7.9365e-07 holo_prot_P53090 → indole-3-pyruvate + L-glutamate  (cytoplasm)
   Genes: ARO8 [YGL202W]

23. aspartate transaminase (reversible) (No1)
   L-glutamate + oxaloacetate + 4.8393e-07 holo_prot_P23542 → 2-oxoglutarate + L-aspartate  (cytoplasm)
   Genes: AAT2 [YLR027C]

24. 2-aminoadipate transaminase (reversible) (arm)
   2-oxoglutarate + L-2-aminoadipate → pmet_r_0018_REV  (cytoplasm)
   Genes: YER152C or ARO8 [YGL202W] or BNA3 [YJL060W]

25. 2-aminoadipate transaminase (reversible) (No1)
   9.992e-07 holo_prot_P10356 + pmet_r_0018_REV → 2-oxoadipic acid + L-glutamate  (cytoplasm)
   Genes: YER152C

26. 2-aminoadipate transaminase (reversible) (No2)
   9.992e-07 holo_prot_P53090 + pmet_r_0018_REV → 2-oxoadipic acid + L-glutamate  (cytoplasm)
   Genes: ARO8 [YGL202W]

27. 2-aminoadipate transaminase (reversible) (No3)
   3.6216e-05 holo_prot_P47039 + pmet_r_0018_REV → 2-oxoadipic acid + L-glutamate  (cytoplasm)
   Genes: BNA3 [YJL060W]

28. tyrosine transaminase (reversible) (No1)
   2-oxoglutarate + L-tyrosine + 5.5556e-07 holo_prot_P53090 → 3-(4-hydroxyphenyl)pyruvate + L-glutamate  (cytoplasm)
   Genes: ARO8 [YGL202W]

29. tyrosine transaminase (No1)
   3-(4-hydroxyphenyl)pyruvate + L-alanine + 1.8038e-07 holo_prot_P38840 → L-tyrosine + pyruvate  (cytoplasm)
   Genes: ARO9 [YHR137W]

30. tyrosine transaminase (reversible) (No1)
   L-tyrosine + pyruvate + 5.5556e-07 holo_prot_P38840 → 3-(4-hydroxyphenyl)pyruvate + L-alanine  (cytoplasm)
   Genes: ARO9 [YHR137W]

31. phenylalanine transaminase (reversible) (No1)
   keto-phenylpyruvate + L-alanine + 1.8038e-07 holo_prot_P38840 → L-phenylalanine + pyruvate  (cytoplasm)
   Genes: ARO9 [YHR137W]

32. 2-aminoadipate transaminase (No2)
   2.3148e-07 holo_prot_P53090 + pmet_r_0018 → 2-oxoglutarate + L-2-aminoadipate  (cytoplasm)
   Genes: ARO8 [YGL202W]

33. 2-aminoadipate transaminase (No3)
   1.8038e-07 holo_prot_P47039 + pmet_r_0018 → 2-oxoglutarate + L-2-aminoadipate  (cytoplasm)
   Genes: BNA3 [YJL060W]

34. aspartate transaminase (No1)
   L-glutamate + oxaloacetate + 4.8393e-07 holo_prot_Q01802 → 2-oxoglutarate + L-aspartate  (mitochondrion)
   Genes: AAT1 [YKL106W]

35. L-erythro-4-hydroxyglutamate:2-oxoglutarate aminotransferase (No1)
   2-oxoglutarate + erythro-4-hydroxy-L-glutamic acid + 8.6266e-07 holo_prot_Q01802 → 4-hydroxy-2-oxoglutarate + L-glutamate  (mitochondrion)
   Genes: AAT1 [YKL106W]

36. aspartate transaminase (No1)
   2-oxoglutarate [peroxisome] + L-aspartate [peroxisome] + 8.6266e-07 holo_prot_P23542 [cytoplasm] → L-glutamate [peroxisome] + oxaloacetate [peroxisome]
   Genes: AAT2 [YLR027C]

37. tyrosine transaminase (No1)
   3-(4-hydroxyphenyl)pyruvate [peroxisome] + L-glutamate [peroxisome] + 4.1459e-07 holo_prot_P23542 [cytoplasm] → 2-oxoglutarate [peroxisome] + L-tyrosine [peroxisome]
   Genes: AAT2 [YLR027C]

38. L-erythro-4-hydroxyglutamate:2-oxoglutarate aminotransferase (No1)
   2-oxoglutarate [peroxisome] + erythro-4-hydroxy-L-glutamic acid [peroxisome] + 8.6266e-07 holo_prot_P23542 [cytoplasm] → 4-hydroxy-2-oxoglutarate [peroxisome] + L-glutamate [peroxisome]
   Genes: AAT2 [YLR027C]

39. aspartate transaminase (reversible) (No1)
   L-glutamate [peroxisome] + oxaloacetate [peroxisome] + 4.8393e-07 holo_prot_P23542 [cytoplasm] → 2-oxoglutarate [peroxisome] + L-aspartate [peroxisome]
   Genes: AAT2 [YLR027C]

Genes: YER152C, ARO8, BNA3, HFD1, ALD3, ALD2, AAT2, AAT1, HIS5, ARO10, ARO9